Organism: Halomonas campaniensis. Proteins placed by automatic annotation (unreviewed entries).

Sub-pathway: L-leucine from 3-methyl-2-oxobutanoate
Step 1 of 4: 2-isopropylmalate synthase (EC 2.3.3.13). Genes: leuA (JI62_03705, A0A246S3I0), leuA (JI62_01720, A0A246S4G5), leuA (BDK63_002105, A0A7W5PAY9)
  3-methyl-2-oxobutanoate + acetyl-CoA + H2O = (2S)-2-isopropylmalate + CoA + H(+) [RHEA:21524]
Step 2 of 4: 3-isopropylmalate dehydratase (EC 4.2.1.33). Genes: leuD (JI62_09645, A0A246S0M4), leuC (JI62_09640, A0A246S0P2), leuC (JI62_00955, A0A246S4Z3), JI62_00950 (A0A246S510), leuC (BDK63_002839, A0A7W5K4S3), leuD (BDK63_002840, A0A7W5K4S4)
  (2R,3S)-3-isopropylmalate = (2S)-2-isopropylmalate [RHEA:32287]
Step 3 of 4: 3-isopropylmalate dehydrogenase (EC 1.1.1.85). Genes: leuB (JI62_09650, A0A246S2H8), leuB (BDK63_002841, A0A7W5K4V1)
  (2R,3S)-3-isopropylmalate + NAD(+) = 4-methyl-2-oxopentanoate + CO2 + NADH [RHEA:32271]
Step 4 of 4: branched-chain-amino-acid transaminase (EC 2.6.1.42). Genes: ilvE (JI62_12985, A0A246RWY4), ilvE (BDK63_000105, A0A7W5P931)
  L-leucine + 2-oxoglutarate = 4-methyl-2-oxopentanoate + L-glutamate [RHEA:18321]
  L-valine + 2-oxoglutarate = 3-methyl-2-oxobutanoate + L-glutamate [RHEA:24813]
  L-isoleucine + 2-oxoglutarate = (S)-3-methyl-2-oxopentanoate + L-glutamate [RHEA:24801]
Step 4 of 4: branched-chain-amino-acid transaminase (EC 2.6.1.42). Genes: BDK63_002325 (A0A7W5K4X4)
  L-isoleucine + 2-oxoglutarate = (S)-3-methyl-2-oxopentanoate + L-glutamate [RHEA:24801]
  L-leucine + 2-oxoglutarate = 4-methyl-2-oxopentanoate + L-glutamate [RHEA:18321]
  L-valine + 2-oxoglutarate = 3-methyl-2-oxobutanoate + L-glutamate [RHEA:24813]
Step 4 of 4: branched-chain-amino-acid transaminase (EC 2.6.1.42). Genes: JI62_01120 (A0A246S560)
  L-isoleucine + 2-oxoglutarate = (S)-3-methyl-2-oxopentanoate + L-glutamate [RHEA:24801]
  L-valine + 2-oxoglutarate = 3-methyl-2-oxobutanoate + L-glutamate [RHEA:24813]
  L-leucine + 2-oxoglutarate = 4-methyl-2-oxopentanoate + L-glutamate [RHEA:18321]

Pathway: L-leucine biosynthesis (amino-acid biosynthesis) in Halomonas campaniensis.
